Fatty acid biosynthesis - Streptomyces griseochromogenes
KEGG pathway sgs00061
Organism: Streptomyces griseochromogenes (Prokaryotes > Bacteria > Actinomycetota > Streptomyces)
Genes are placed on KEGG's reference pathway by orthology. The organism may not use every step.
Class: Metabolism > Lipid metabolism

Fatty acid biosynthesis, elongation (module M00083, complete in this genome)
Step 1: Acetyl-[acyl-carrier protein] + Malonyl-[acyl-carrier protein] => Acetoacetyl-[acp]. Acetyl-[acyl-carrier protein] + Malonyl-[acyl-carrier protein] <=> Acetoacetyl-[acp] + CO2 + Acyl-carrier protein (R04355, EC 2.3.1.179). Catalysed by 3-oxoacyl-[acyl-carrier-protein] synthase II: AVL59_31380, AVL59_31385, AVL59_13100, AVL59_39070, AVL59_00735, AVL59_24315, AVL59_00730.
Step 2: Acetoacetyl-[acp] <=> (3R)-3-Hydroxybutanoyl-[acyl-carrier protein]. (3R)-3-Hydroxybutanoyl-[acyl-carrier protein] + NADP+ <=> Acetoacetyl-[acp] + NADPH + H+ (R04533, EC 1.1.1.100). Catalysed by 3-oxoacyl-[acyl-carrier protein] reductase: AVL59_35845, AVL59_35965, AVL59_00140, AVL59_00190, AVL59_37075, AVL59_32030, AVL59_33105, AVL59_46460, AVL59_30385, AVL59_18270, AVL59_24295, AVL59_24430, AVL59_13150, AVL59_46090, AVL59_09845, AVL59_20140, AVL59_00705.
Step 3: (3R)-3-Hydroxybutanoyl-[acyl-carrier protein] <=> But-2-enoyl-[acyl-carrier protein]. (3R)-3-Hydroxybutanoyl-[acyl-carrier protein] <=> But-2-enoyl-[acyl-carrier protein] + H2O (R04428, EC 4.2.1.59). Catalysed by 3-hydroxyacyl-[acyl-carrier-protein] dehydratase: AVL59_24305.
Step 4: But-2-enoyl-[acyl-carrier protein] <=> Butyryl-[acp]. Butyryl-[acp] + NAD+ <=> But-2-enoyl-[acyl-carrier protein] + NADH + H+ (R04429, EC 1.3.1.9). Catalysed by enoyl-[acyl-carrier protein] reductase / trans-2-enoyl-CoA reductase (NAD+): AVL59_25095. Alternatively: Butyryl-[acp] + NADP+ <=> But-2-enoyl-[acyl-carrier protein] + NADPH + H+ (R04430, EC 1.3.1.104). Catalysed by enoyl-[acyl-carrier protein] reductase III: AVL59_46205.
Step 5: Butyryl-[acp] + Malonyl-[acyl-carrier protein] => 3-Oxohexanoyl-[acp]. Butyryl-[acp] + Malonyl-[acyl-carrier protein] <=> 3-Oxohexanoyl-[acp] + CO2 + Acyl-carrier protein (R04952, EC 2.3.1.179). Catalysed by 3-oxoacyl-[acyl-carrier-protein] synthase II: AVL59_31380, AVL59_31385, AVL59_13100, AVL59_39070, AVL59_00735, AVL59_24315, AVL59_00730.
Step 6: 3-Oxohexanoyl-[acp] <=> (3R)-3-Hydroxyhexanoyl-[acyl-carrier protein]. (3R)-3-Hydroxyhexanoyl-[acyl-carrier protein] + NADP+ <=> 3-Oxohexanoyl-[acp] + NADPH + H+ (R04953, EC 1.1.1.100). Catalysed by 3-oxoacyl-[acyl-carrier protein] reductase: AVL59_35845, AVL59_35965, AVL59_00140, AVL59_00190, AVL59_37075, AVL59_32030, AVL59_33105, AVL59_46460, AVL59_30385, AVL59_18270, AVL59_24295, AVL59_24430, AVL59_13150, AVL59_46090, AVL59_09845, AVL59_20140, AVL59_00705.
Step 7: (3R)-3-Hydroxyhexanoyl-[acyl-carrier protein] <=> trans-Hex-2-enoyl-[acp]. (3R)-3-Hydroxyhexanoyl-[acyl-carrier protein] <=> trans-Hex-2-enoyl-[acp] + H2O (R04954, EC 4.2.1.59). Catalysed by 3-hydroxyacyl-[acyl-carrier-protein] dehydratase: AVL59_24305.
Step 8: trans-Hex-2-enoyl-[acp] <=> Hexanoyl-[acp]. Hexanoyl-[acp] + NAD+ <=> trans-Hex-2-enoyl-[acp] + NADH + H+ (R04955, EC 1.3.1.9). Catalysed by enoyl-[acyl-carrier protein] reductase / trans-2-enoyl-CoA reductase (NAD+): AVL59_25095. Alternatively: Hexanoyl-[acp] + NADP+ <=> trans-Hex-2-enoyl-[acp] + NADPH + H+ (R04956, EC 1.3.1.104). Catalysed by enoyl-[acyl-carrier protein] reductase III: AVL59_46205.
Step 9: Hexanoyl-[acp] + Malonyl-[acyl-carrier protein] => 3-Oxooctanoyl-[acp]. Hexanoyl-[acp] + Malonyl-[acyl-carrier protein] <=> 3-Oxooctanoyl-[acp] + CO2 + Acyl-carrier protein (R04957, EC 2.3.1.179). Catalysed by 3-oxoacyl-[acyl-carrier-protein] synthase II: AVL59_31380, AVL59_31385, AVL59_13100, AVL59_39070, AVL59_00735, AVL59_24315, AVL59_00730.
Step 10: 3-Oxooctanoyl-[acp] <=> (3R)-3-Hydroxyoctanoyl-[acyl-carrier protein]. (3R)-3-Hydroxyoctanoyl-[acyl-carrier protein] + NADP+ <=> 3-Oxooctanoyl-[acp] + NADPH + H+ (R04536, EC 1.1.1.100). Catalysed by 3-oxoacyl-[acyl-carrier protein] reductase: AVL59_35845, AVL59_35965, AVL59_00140, AVL59_00190, AVL59_37075, AVL59_32030, AVL59_33105, AVL59_46460, AVL59_30385, AVL59_18270, AVL59_24295, AVL59_24430, AVL59_13150, AVL59_46090, AVL59_09845, AVL59_20140, AVL59_00705.
Step 11: (3R)-3-Hydroxyoctanoyl-[acyl-carrier protein] <=> trans-Oct-2-enoyl-[acp]. (3R)-3-Hydroxyoctanoyl-[acyl-carrier protein] <=> trans-Oct-2-enoyl-[acp] + H2O (R04537, EC 4.2.1.59). Catalysed by 3-hydroxyacyl-[acyl-carrier-protein] dehydratase: AVL59_24305.
Step 12: trans-Oct-2-enoyl-[acp] <=> Octanoyl-[acp]. Octanoyl-[acp] + NAD+ <=> trans-Oct-2-enoyl-[acp] + NADH + H+ (R04958, EC 1.3.1.9). Catalysed by enoyl-[acyl-carrier protein] reductase / trans-2-enoyl-CoA reductase (NAD+): AVL59_25095. Alternatively: Octanoyl-[acp] + NADP+ <=> trans-Oct-2-enoyl-[acp] + NADPH + H+ (R04959, EC 1.3.1.104). Catalysed by enoyl-[acyl-carrier protein] reductase III: AVL59_46205.
Step 13: Octanoyl-[acp] + Malonyl-[acyl-carrier protein] => 3-Oxodecanoyl-[acp]. Octanoyl-[acp] + Malonyl-[acyl-carrier protein] <=> 3-Oxodecanoyl-[acp] + CO2 + Acyl-carrier protein (R04960, EC 2.3.1.179). Catalysed by 3-oxoacyl-[acyl-carrier-protein] synthase II: AVL59_31380, AVL59_31385, AVL59_13100, AVL59_39070, AVL59_00735, AVL59_24315, AVL59_00730.
Step 14: 3-Oxodecanoyl-[acp] <=> (3R)-3-Hydroxydecanoyl-[acyl-carrier protein]. (3R)-3-Hydroxydecanoyl-[acyl-carrier protein] + NADP+ <=> 3-Oxodecanoyl-[acp] + NADPH (R04534, EC 1.1.1.100). Catalysed by 3-oxoacyl-[acyl-carrier protein] reductase: AVL59_35845, AVL59_35965, AVL59_00140, AVL59_00190, AVL59_37075, AVL59_32030, AVL59_33105, AVL59_46460, AVL59_30385, AVL59_18270, AVL59_24295, AVL59_24430, AVL59_13150, AVL59_46090, AVL59_09845, AVL59_20140, AVL59_00705.
Step 15: (3R)-3-Hydroxydecanoyl-[acyl-carrier protein] <=> trans-Dec-2-enoyl-[acp]. (3R)-3-Hydroxydecanoyl-[acyl-carrier protein] <=> trans-Dec-2-enoyl-[acp] + H2O (R04535, EC 4.2.1.59). Catalysed by 3-hydroxyacyl-[acyl-carrier-protein] dehydratase: AVL59_24305.
Step 16: trans-Dec-2-enoyl-[acp] <=> Decanoyl-[acp]. Decanoyl-[acp] + NAD+ <=> trans-Dec-2-enoyl-[acp] + NADH + H+ (R04961, EC 1.3.1.9). Catalysed by enoyl-[acyl-carrier protein] reductase / trans-2-enoyl-CoA reductase (NAD+): AVL59_25095. Alternatively: Decanoyl-[acp] + NADP+ <=> trans-Dec-2-enoyl-[acp] + NADPH + H+ (R04962, EC 1.3.1.104). Catalysed by enoyl-[acyl-carrier protein] reductase III: AVL59_46205.
Step 17: Decanoyl-[acp] + Malonyl-[acyl-carrier protein] => 3-Oxododecanoyl-[acp]. Decanoyl-[acp] + Malonyl-[acyl-carrier protein] <=> 3-Oxododecanoyl-[acp] + CO2 + Acyl-carrier protein (R04963, EC 2.3.1.179). Catalysed by 3-oxoacyl-[acyl-carrier-protein] synthase II: AVL59_31380, AVL59_31385, AVL59_13100, AVL59_39070, AVL59_00735, AVL59_24315, AVL59_00730.
Step 18: 3-Oxododecanoyl-[acp] <=> (3R)-3-Hydroxydodecanoyl-[acyl-carrier protein]. (3R)-3-Hydroxydodecanoyl-[acyl-carrier protein] + NADP+ <=> 3-Oxododecanoyl-[acp] + NADPH + H+ (R04964, EC 1.1.1.100). Catalysed by 3-oxoacyl-[acyl-carrier protein] reductase: AVL59_35845, AVL59_35965, AVL59_00140, AVL59_00190, AVL59_37075, AVL59_32030, AVL59_33105, AVL59_46460, AVL59_30385, AVL59_18270, AVL59_24295, AVL59_24430, AVL59_13150, AVL59_46090, AVL59_09845, AVL59_20140, AVL59_00705.
Step 19: (3R)-3-Hydroxydodecanoyl-[acyl-carrier protein] <=> trans-Dodec-2-enoyl-[acp]. (3R)-3-Hydroxydodecanoyl-[acyl-carrier protein] <=> trans-Dodec-2-enoyl-[acp] + H2O (R04965, EC 4.2.1.59). Catalysed by 3-hydroxyacyl-[acyl-carrier-protein] dehydratase: AVL59_24305.
Step 20: trans-Dodec-2-enoyl-[acp] <=> Dodecanoyl-[acyl-carrier protein]. Dodecanoyl-[acyl-carrier protein] + NAD+ <=> trans-Dodec-2-enoyl-[acp] + NADH + H+ (R04724, EC 1.3.1.9). Catalysed by enoyl-[acyl-carrier protein] reductase / trans-2-enoyl-CoA reductase (NAD+): AVL59_25095. Alternatively: Dodecanoyl-[acyl-carrier protein] + NADP+ <=> trans-Dodec-2-enoyl-[acp] + NADPH + H+ (R04725, EC 1.3.1.104). Catalysed by enoyl-[acyl-carrier protein] reductase III: AVL59_46205.
Step 21: Dodecanoyl-[acyl-carrier protein] + Malonyl-[acyl-carrier protein] => 3-Oxotetradecanoyl-[acp]. Dodecanoyl-[acyl-carrier protein] + Malonyl-[acyl-carrier protein] <=> 3-Oxotetradecanoyl-[acp] + CO2 + Acyl-carrier protein (R04726, EC 2.3.1.179). Catalysed by 3-oxoacyl-[acyl-carrier-protein] synthase II: AVL59_31380, AVL59_31385, AVL59_13100, AVL59_39070, AVL59_00735, AVL59_24315, AVL59_00730.
Step 22: 3-Oxotetradecanoyl-[acp] <=> (3R)-3-Hydroxytetradecanoyl-[acyl-carrier protein]. (3R)-3-Hydroxytetradecanoyl-[acyl-carrier protein] + NADP+ <=> 3-Oxotetradecanoyl-[acp] + NADPH + H+ (R04566, EC 1.1.1.100). Catalysed by 3-oxoacyl-[acyl-carrier protein] reductase: AVL59_35845, AVL59_35965, AVL59_00140, AVL59_00190, AVL59_37075, AVL59_32030, AVL59_33105, AVL59_46460, AVL59_30385, AVL59_18270, AVL59_24295, AVL59_24430, AVL59_13150, AVL59_46090, AVL59_09845, AVL59_20140, AVL59_00705.
Step 23: (3R)-3-Hydroxytetradecanoyl-[acyl-carrier protein] <=> trans-Tetradec-2-enoyl-[acp]. (3R)-3-Hydroxytetradecanoyl-[acyl-carrier protein] <=> trans-Tetradec-2-enoyl-[acp] + H2O (R04568, EC 4.2.1.59). Catalysed by 3-hydroxyacyl-[acyl-carrier-protein] dehydratase: AVL59_24305.
Step 24: trans-Tetradec-2-enoyl-[acp] <=> Tetradecanoyl-[acp]. Tetradecanoyl-[acp] + NAD+ <=> trans-Tetradec-2-enoyl-[acp] + NADH + H+ (R04966, EC 1.3.1.9). Catalysed by enoyl-[acyl-carrier protein] reductase / trans-2-enoyl-CoA reductase (NAD+): AVL59_25095. Alternatively: Tetradecanoyl-[acp] + NADP+ <=> trans-Tetradec-2-enoyl-[acp] + NADPH + H+ (R04967, EC 1.3.1.104). Catalysed by enoyl-[acyl-carrier protein] reductase III: AVL59_46205.
Step 25: Tetradecanoyl-[acp] + Malonyl-[acyl-carrier protein] => 3-Oxohexadecanoyl-[acp]. Tetradecanoyl-[acp] + Malonyl-[acyl-carrier protein] <=> 3-Oxohexadecanoyl-[acp] + CO2 + Acyl-carrier protein (R04968, EC 2.3.1.179). Catalysed by 3-oxoacyl-[acyl-carrier-protein] synthase II: AVL59_31380, AVL59_31385, AVL59_13100, AVL59_39070, AVL59_00735, AVL59_24315, AVL59_00730.
Step 26: 3-Oxohexadecanoyl-[acp] <=> (3R)-3-Hydroxypalmitoyl-[acyl-carrier protein]. (3R)-3-Hydroxypalmitoyl-[acyl-carrier protein] + NADP+ <=> 3-Oxohexadecanoyl-[acp] + NADPH + H+ (R04543, EC 1.1.1.100). Catalysed by 3-oxoacyl-[acyl-carrier protein] reductase: AVL59_35845, AVL59_35965, AVL59_00140, AVL59_00190, AVL59_37075, AVL59_32030, AVL59_33105, AVL59_46460, AVL59_30385, AVL59_18270, AVL59_24295, AVL59_24430, AVL59_13150, AVL59_46090, AVL59_09845, AVL59_20140, AVL59_00705.
Step 27: (3R)-3-Hydroxypalmitoyl-[acyl-carrier protein] <=> trans-Hexadec-2-enoyl-[acp]. (3R)-3-Hydroxypalmitoyl-[acyl-carrier protein] <=> trans-Hexadec-2-enoyl-[acp] + H2O (R04544, EC 4.2.1.59). Catalysed by 3-hydroxyacyl-[acyl-carrier-protein] dehydratase: AVL59_24305.
Step 28: trans-Hexadec-2-enoyl-[acp] <=> Hexadecanoyl-[acp]. Hexadecanoyl-[acp] + NAD+ <=> trans-Hexadec-2-enoyl-[acp] + NADH + H+ (R04969, EC 1.3.1.9). Catalysed by enoyl-[acyl-carrier protein] reductase / trans-2-enoyl-CoA reductase (NAD+): AVL59_25095. Alternatively: Hexadecanoyl-[acp] + NADP+ <=> trans-Hexadec-2-enoyl-[acp] + NADPH + H+ (R04970, EC 1.3.1.104). Catalysed by enoyl-[acyl-carrier protein] reductase III: AVL59_46205.

Fatty acid biosynthesis, initiation (module M00082, complete in this genome)
Step 1: Acetyl-CoA <=> Malonyl-CoA. ATP + Acetyl-CoA + HCO3- <=> ADP + Orthophosphate + Malonyl-CoA (R00742, EC 6.4.1.2). Catalysed by acetyl-CoA carboxylase biotin carboxyl carrier protein: AVL59_10055; acetyl-CoA/propionyl-CoA/long-chain acyl-CoA carboxylase, biotin carboxylase, biotin carboxyl carrier protein: AVL59_05345; acetyl-CoA/propionyl-CoA carboxylase carboxyl transferase subunit: AVL59_10045.
Step 2: Malonyl-CoA => Malonyl-[acyl-carrier protein]. Malonyl-CoA + Acyl-carrier protein <=> CoA + Malonyl-[acyl-carrier protein] (R01626, EC 2.3.1.39). Catalysed by [acyl-carrier-protein] S-malonyltransferase: AVL59_39055, AVL59_00745, AVL59_24290.
Step 3: From the substrate of step 1: Acetyl-CoA => Acetyl-[acyl-carrier protein]. Reaction R01624. No gene is listed for this step.
Step 4: Acetyl-[acyl-carrier protein] + Malonyl-[acyl-carrier protein] => Acetoacetyl-[acp]. Reaction R04355 (AVL59_31380, AVL59_31385, AVL59_13100, AVL59_39070, AVL59_00735, AVL59_24315, AVL59_00730), as in step 1 of module M00083.
  Alternative to steps 3-4: Acetyl-CoA + Malonyl-[acyl-carrier protein] => Acetoacetyl-[acp]. Acetyl-CoA + Malonyl-[acyl-carrier protein] <=> Acetoacetyl-[acp] + CoA + CO2 (R10707, EC 2.3.1.180). Catalysed by 3-oxoacyl-[acyl-carrier-protein] synthase III: AVL59_11315, AVL59_08300, AVL59_23340, AVL59_13090, AVL59_39060, AVL59_14345, AVL59_46005, AVL59_28920, AVL59_29690.

Further reactions
  Hexadecanoic acid => Palmitoyl-CoA. ATP + Hexadecanoic acid + CoA <=> AMP + Palmitoyl-CoA + Diphosphate (R01280, EC 6.2.1.3). Catalysed by long-chain-fatty-acid---CoA ligase: AVL59_03535, AVL59_15375, AVL59_20540, AVL59_27905, AVL59_27125, AVL59_14280, AVL59_41185, AVL59_37665, AVL59_35135, AVL59_24210, AVL59_40100, AVL59_46190.
  Acyl-[acyl-carrier protein] + Malonyl-[acyl-carrier protein] => 3-Oxoacyl-[acyl-carrier protein]. Acyl-[acyl-carrier protein] + Malonyl-[acyl-carrier protein] <=> 3-Oxoacyl-[acyl-carrier protein] + CO2 + Acyl-carrier protein (R02768, EC 2.3.1.179). Catalysed by 3-oxoacyl-[acyl-carrier-protein] synthase II: AVL59_31380, AVL59_31385, AVL59_13100, AVL59_39070, AVL59_00735, AVL59_24315, AVL59_00730.
  3-Oxoacyl-[acyl-carrier protein] <=> (3R)-3-Hydroxyacyl-[acyl-carrier protein]. (3R)-3-Hydroxyacyl-[acyl-carrier protein] + NADP+ <=> 3-Oxoacyl-[acyl-carrier protein] + NADPH + H+ (R02767, EC 1.1.1.100). Catalysed by 3-oxoacyl-[acyl-carrier protein] reductase: AVL59_35845, AVL59_35965, AVL59_00140, AVL59_00190, AVL59_37075, AVL59_32030, AVL59_33105, AVL59_46460, AVL59_30385, AVL59_18270, AVL59_24295, AVL59_24430, AVL59_13150, AVL59_46090, AVL59_09845, AVL59_20140, AVL59_00705.
  (3R)-3-Hydroxyacyl-[acyl-carrier protein] <=> trans-2,3-Dehydroacyl-[acyl-carrier protein]. (3R)-3-Hydroxyacyl-[acyl-carrier protein] <=> trans-2,3-Dehydroacyl-[acyl-carrier protein] + H2O (R10208, EC 4.2.1.59). Catalysed by 3-hydroxyacyl-[acyl-carrier-protein] dehydratase: AVL59_24305.
  trans-2,3-Dehydroacyl-[acyl-carrier protein] <=> Acyl-[acyl-carrier protein]. Acyl-[acyl-carrier protein] + NAD+ <=> trans-2,3-Dehydroacyl-[acyl-carrier protein] + NADH + H+ (R01403, EC 1.3.1.9). Catalysed by enoyl-[acyl-carrier protein] reductase / trans-2-enoyl-CoA reductase (NAD+): AVL59_25095.
  trans-2,3-Dehydroacyl-[acyl-carrier protein] <=> Acyl-[acyl-carrier protein]. Acyl-[acyl-carrier protein] + NADP+ <=> trans-2,3-Dehydroacyl-[acyl-carrier protein] + NADPH + H+ (R01404, EC 1.3.1.104). Catalysed by enoyl-[acyl-carrier protein] reductase III: AVL59_46205.
  Hexadecanoyl-[acp] + Malonyl-[acyl-carrier protein] => 3-Oxostearoyl-[acp]. Hexadecanoyl-[acp] + Malonyl-[acyl-carrier protein] <=> 3-Oxostearoyl-[acp] + Acyl-carrier protein + CO2 (R07762, EC 2.3.1.179). Catalysed by 3-oxoacyl-[acyl-carrier-protein] synthase II: AVL59_31380, AVL59_31385, AVL59_13100, AVL59_39070, AVL59_00735, AVL59_24315, AVL59_00730.
  3-Oxostearoyl-[acp] <=> (3R)-3-Hydroxyoctadecanoyl-[acyl-carrier protein]. 3-Oxostearoyl-[acp] + NADPH + H+ <=> (3R)-3-Hydroxyoctadecanoyl-[acyl-carrier protein] + NADP+ (R07763, EC 1.1.1.100). Catalysed by 3-oxoacyl-[acyl-carrier protein] reductase: AVL59_35845, AVL59_35965, AVL59_00140, AVL59_00190, AVL59_37075, AVL59_32030, AVL59_33105, AVL59_46460, AVL59_30385, AVL59_18270, AVL59_24295, AVL59_24430, AVL59_13150, AVL59_46090, AVL59_09845, AVL59_20140, AVL59_00705.
  (3R)-3-Hydroxyoctadecanoyl-[acyl-carrier protein] <=> (2E)-Octadecenoyl-[acp]. (3R)-3-Hydroxyoctadecanoyl-[acyl-carrier protein] <=> (2E)-Octadecenoyl-[acp] + H2O (R07764, EC 2.3.1.-, 4.2.1.-). Catalysed by 3-hydroxyacyl-[acyl-carrier-protein] dehydratase: AVL59_24305.
  Octadecanoyl-[acyl-carrier protein] => Oleoyl-[acyl-carrier protein]. Octadecanoyl-[acyl-carrier protein] + 2 Reduced ferredoxin + Oxygen + 2 H+ <=> Oleoyl-[acyl-carrier protein] + 2 Oxidized ferredoxin + 2 H2O (R03370, EC 1.14.19.2). Catalysed by acyl-[acyl-carrier protein] desaturase: AVL59_14925.
  Hexadecanoyl-[acp] => Hexadecenoyl-[acyl-carrier protein]. Hexadecanoyl-[acp] + 2 Reduced ferredoxin + Oxygen + 2 H+ <=> Hexadecenoyl-[acyl-carrier protein] + 2 Oxidized ferredoxin + 2 H2O (R08161, EC 1.14.19.2). Catalysed by acyl-[acyl-carrier protein] desaturase: AVL59_14925.
  Long-chain fatty acid => Long-chain acyl-CoA. ATP + Long-chain fatty acid + CoA <=> AMP + Diphosphate + Long-chain acyl-CoA (R00390, EC 6.2.1.3). Catalysed by long-chain-fatty-acid---CoA ligase: AVL59_03535, AVL59_15375, AVL59_20540, AVL59_27905, AVL59_27125, AVL59_14280, AVL59_41185, AVL59_37665, AVL59_35135, AVL59_24210, AVL59_40100, AVL59_46190.

Other genes on the map
  AVL59_11310: acyl carrier protein [K02078]
  AVL59_22315: acyl carrier protein [K02078]
  AVL59_31390: hypothetical protein [K02078]
  AVL59_13095: hypothetical protein [K02078]
  AVL59_39065: acyl carrier protein [K02078]
  AVL59_32925: acyl carrier protein [K02078]
  AVL59_00740: hypothetical protein [K02078]
  AVL59_19505: hypothetical protein [K02078]
  AVL59_24300: acyl carrier protein [K02078]

Modules complete in this genome
  beta-Oxidation, acyl-CoA synthesis (M00086)
  Fatty acid biosynthesis, initiation (M00082)
  Fatty acid biosynthesis, elongation (M00083)
